Type X secretion system in Catellatospora IY07-71

Genome GCF_018326265.1 (Actinomycetota); 1 of 6 orthologous groups present.

- ChiX, Type X secretion system peptidoglycan hydrolase component ChiX (COG6078): CS0771_RS24120 (WP_244870994.1, 316 aa)
Not found in this genome: ChiW (COG6077), ChiY (COG6079), ChiZ (COG6080), LydA (COG6081), ZliS (COG3926)
